Organism: Rattus norvegicus (translated from human by orthology)

Regulation collected from pathway and interaction resources:
A6HCL6 acts on [this gene product] [HPRD, Lit-BM-17, PhosphoPoint; PMID 12606722]
Myc (Myc proto-oncogene protein) activates [this gene product] [SPIKE; PMID 17093053]
Tp53 (Cellular tumor antigen p53) activates [this gene product] [SPIKE, Wang; PMID 18431400]
Tp53 (Cellular tumor antigen p53) induces transcription of [this gene product] [ARACNe-GTEx, DoRothEA-reviews, GEREDB, KEGG, PAZAR, DoRothEA confidence A; PMID 19302216, 18431400]
A0A0G2JSI8 regulates transcription of [this gene product] [HTRIdb; PMID 20610535]
Binding partners, no direction known: [this gene product] [HINT, Lit-BM-17; PMID 18495927]

Target: Steap3
Identifier: A0A8I6AMK0